Planktothrix_mougeotii_NIVA-CYA_405_net_KBase_model (jackmeersman/ComputationalBiologyResearch): Nicotinate and nicotinamide metabolism
Organism: Planktothrix mougeotii
13 reactions and 16 genes.
The model file names no subsystems; reactions are grouped by the subsystem or pathway that their identifiers have in BiGG, VMH, KEGG or MetaCyc, so a group may be only a fragment of its pathway.

1. NADPH:NAD+ oxidoreductase (B-specific), EC 1.6.1.1, 1.6.1.2, 1.6.1.3
   NAD + NADPH ⇌ NADH + NADP  (cytosol_0)
   Genes: ((kb|g.215939.CDS.2247 or kb|g.215939.CDS.2935)) or ((kb|g.215939.CDS.2554))

2. ATP:NAD+ 2'-phosphotransferase, EC 2.7.1.23
   ATP + NAD ⇌ NADP + ADP + H+  (cytosol_0)
   Genes: kb|g.215939.CDS.4047 or kb|g.215939.CDS.4618

3. L aspartate oxygen oxidoreductase, EC 1.4.3.16
   O2 + L-Aspartate → H2O2 + H+ + Iminoaspartate  (cytosol_0)
   Genes: kb|g.215939.CDS.5097 or kb|g.215939.CDS.1773

4. glycerone phosphate iminosuccinate alkyltransferase cyclizing, EC 2.5.1.72
   Glycerone-phosphate + Iminoaspartate → 2 H2O + Phosphate + Quinolinate  (cytosol_0)
   Genes: kb|g.215939.CDS.2108

5. Nicotinate nucleotide pyrophosphate phosphoribosyltransferase carboxylating, EC 2.4.2.19
   H+ + PRPP + Quinolinate → CO2 + PPi + Nicotinate ribonucleotide  (cytosol_0)
   Genes: kb|g.215939.CDS.4930

6. Nicotinate D-ribonucleotide phosphohydrolase, EC 3.1.3.5
   H2O + Nicotinate ribonucleotide → Phosphate + Nicotinate D-ribonucleoside  (cytosol_0)
   Genes: kb|g.215939.CDS.692

7. ATP:nicotinamide-nucleotide adenylyltransferase, EC 2.7.7.1, 2.7.7.18
   ATP + Nicotinate ribonucleotide ⇌ PPi + Deamido-NAD  (cytosol_0)
   Genes: ((kb|g.215939.CDS.3449)) or ((kb|g.215939.CDS.4186 or kb|g.215939.CDS.4805)) or ((kb|g.215939.CDS.3449))

8. Deamido-NAD+:L-glutamine amido-ligase (AMP-forming), EC 6.3.5.1
   H2O + ATP + L-Glutamine + Deamido-NAD → NAD + PPi + AMP + L-Glutamate + 2 H+  (cytosol_0)
   Genes: kb|g.215939.CDS.1010 or kb|g.215939.CDS.1098

9. deamido NAD ammonia ligase AMP forming, EC 6.3.1.5, 6.3.5.1
   ATP + NH3 + Deamido-NAD → NAD + PPi + AMP + 2 H+  (cytosol_0)
   Genes: kb|g.215939.CDS.1010 or kb|g.215939.CDS.1098

10. Nicotinate D ribonucleotide diphosphate phosphoribosyltransferase, EC 2.4.2.11
   PRPP + Niacin → Nicotinate ribonucleotide + PPi  (cytosol_0)
   Genes: unknown gene

11. Nicotinamide ribonucleotide phosphohydrolase, EC 3.1.3.5
   H2O + Nicotinamide ribonucleotide → Phosphate + N-Ribosylnicotinamide  (cytosol_0)
   Genes: kb|g.215939.CDS.692

12. ATP:N-ribosylnicotinamide 5'-phosphotransferase, EC 2.7.1.22
   ATP + N-Ribosylnicotinamide ⇌ ADP + H+ + Nicotinamide ribonucleotide  (cytosol_0)
   Genes: kb|g.215939.CDS.1349

13. ATP:nicotinamide-nucleotide adenylyltransferase, EC 2.7.7.1, 2.7.7.18
   ATP + Nicotinamide ribonucleotide ⇌ NAD + PPi  (cytosol_0)
   Genes: ((kb|g.215939.CDS.4186 or kb|g.215939.CDS.4805)) or ((kb|g.215939.CDS.3449))